A KEGG organism pathway
Organism: Microbacterium caowuchunii (Prokaryotes > Bacteria > Actinomycetota > Microbacterium)
Projected from a reference pathway through KEGG orthologs, so not all of it need apply to this organism.

Reaction sequence 1:
Step 1: L-Serine => O-Acetyl-L-serine. L-Serine + Acetyl-CoA <=> O-Acetyl-L-serine + CoA (R00586, EC 2.3.1.30). Catalysed by serine O-acetyltransferase: cysE (F6J84_10705).
Step 2: O-Acetyl-L-serine + Hydrogen sulfide => L-Cysteine. O-Acetyl-L-serine + Hydrogen sulfide <=> L-Cysteine + Acetate (R00897, EC 2.5.1.47). Catalysed by cysteine synthase: cysK (F6J84_10700).

Further reactions:
- O-Succinyl-L-homoserine + Hydrogen sulfide => Succinate + L-Homocysteine. O-Succinyl-L-homoserine + Hydrogen sulfide <=> L-Homocysteine + Succinate (R01288, EC 2.5.1.48). Catalysed by cystathionine gamma-synthase: F6J84_12815.
- Hydrogen sulfide => Polysulfide. n Hydrogen sulfide + n Quinone <=> Polysulfide + n Hydroquinone (R10152, EC 1.8.5.4). Catalysed by sulfide:quinone oxidoreductase: F6J84_01480.
- Thiosulfate => Sulfite. Thiosulfate + Cyanide ion <=> Sulfite + Thiocyanate (R01931, EC 2.8.1.1). Catalysed by thiosulfate/3-mercaptopyruvate sulfurtransferase: F6J84_04380, F6J84_08135, F6J84_12825.
- L-Homoserine => O-Succinyl-L-homoserine. Succinyl-CoA + L-Homoserine <=> CoA + O-Succinyl-L-homoserine (R01777, EC 2.3.1.46). Catalysed by homoserine O-acetyltransferase/O-succinyltransferase: F6J84_10935.
- Alkanesulfonate => Sulfite. Alkanesulfonate + Reduced FMN + Oxygen <=> Aldehyde + FMN + Sulfite + H2O (R07210, EC 1.14.14.5). Catalysed by FMN reductase: F6J84_10370.
- Methanesulfonic acid => Sulfite. Methanesulfonic acid + Reduced FMN + Oxygen <=> FMN + Sulfite + H2O + Formaldehyde (R10206, EC 1.14.14.34, 1.14.14.5). Catalysed by FMN reductase: F6J84_10370.

Other genes on the map:
- F6J84_08370: aliphatic sulfonate ABC transporter substrate-binding protein [K15553]
- F6J84_08375: ABC transporter permease [K15554]
- F6J84_08365: ABC transporter ATP-binding protein [K15555; EC 7.6.2.14]

Compounds on the reference map, across all species:
Acetate; Succinate; 3'-Phosphoadenylyl sulfate; Adenosine 3',5'-bisphosphate; Sulfate; L-Serine; Acetaldehyde; Sulfur; Sulfite; L-Cysteine; L-Homocysteine; Adenylyl sulfate; Taurine; L-Homoserine; Hydrogen sulfide; Thiosulfate; Methanethiol; Dimethyl sulfide; O-Acetyl-L-serine; O-Succinyl-L-homoserine; Trithionate; Tetrathionate; 2-(Methylthio)ethanesulfonate; S,S-Dimethyl-beta-propiothetin; 3-(Methylthio)propanoate; Dimethyl sulfone; Dimethyl sulfoxide; Methanesulfonic acid; Alkanesulfonate; S-Sulfanylglutathione; Polysulfide; 3-(Methylthio)propanoyl-CoA; 3-(Methylthio)acryloyl-CoA; Protein-trisulfide

Name of this pathway: Sulfur metabolism - Microbacterium caowuchunii
KEGG pathway mcaw00920
Class: Metabolism > Energy metabolism

Sulfur is an essential element for life and the metabolism of organic sulfur compounds plays an important role in the global sulfur cycle. Sulfur occurs in various oxidation states ranging from +6 in sulfate to -2 in sulfide (H2S). Sulfate reduction can occur in both an energy consuming assimilatory pathway and an energy producing dissimilatory pathway. The assimilatory pathway, which is found in a wide range of organisms, produces reduced sulfur compounds for the biosynthesis of S-containing amino acids and does not lead to direct excretion of sulfide. In the dissimilatory pathway, which is restricted to obligatory anaerobic bacterial and archaeal lineages, sulfate (or sulfur) is the terminal electron acceptor of the respiratory chain producing large quantities of inorganic sulfide. Both pathways start from the activation of sulfate by reaction with ATP to form adenylyl sulfate (APS). In the assimilatory pathway APS is converted to 3'-phosphoadenylyl sulfate (PAPS) and then reduced to sulfite, and sulfite is further reduced to sulfide by the assimilatory sulfite reductase. In the dissimilatory pathway APS is directly reduced to sulfite, and sulfite is further reduced to sulfide by the dissimilatory sulfite reductase. The capacity for oxidation of sulfur is quite widespread among bacteria and archaea, comprising phototrophs and chemolithoautotrophs. The SOX (sulfur-oxidation) system is a well-known sulfur oxidation pathway and is found in both photosynthetic and non-photosynthetic sulfur-oxidizing bacteria. Green sulfur bacteria and purple sulfur bacteria carry out anoxygenic photosynthesis with reduced sulfur compounds such as sulfide and elemental sulfur, as well as thiosulfate (in some species with the SOX system), as the electron donor for photoautotrophic growth. In some chemolithoautotrophic sulfur oxidizers (such as Thiobacillus denitrificans), it has been suggested that dissimilatory sulfur reduction enzymes operate in the reverse direction, forming a sulfur oxidation pathway from sulfite to APS and then to sulfate.

Modules complete in this genome:
- Cysteine biosynthesis, serine => cysteine (M00021)

Related pathways:
- Glycine, serine and threonine metabolism; Cysteine and methionine metabolism; Methane metabolism; Carbon fixation pathways in prokaryotes
